GDP-alpha-D-mannose biosynthesis in Tabanus bromius

Class: Nucleotide-sugar biosynthesis. Proteins placed by automatic annotation (unreviewed entries).

Sub-pathway: alpha-D-mannose 1-phosphate from D-fructose 6-phosphate
Step 1 of 2: mannose-6-phosphate isomerase (EC 5.3.1.8). Genes: A0A0K8TMD1
  D-mannose 6-phosphate = D-fructose 6-phosphate [RHEA:12356]
Step 2 of 2: phosphomannomutase (EC 5.4.2.8). Genes: A0A0K8TSP5
  alpha-D-mannose 1-phosphate = D-mannose 6-phosphate [RHEA:11140]

Not placed at a step:
Other members. Genes: A0A0K8TTN1
